Type IV secretion system in Aureimonas AU20

Genome GCF_001442755.1 (Alphaproteobacteria); 2 of 18 orthologous groups present.

- VirD4, Type IV secretion/DNA transfer system ATPase VirD4/TraG/TraD (COG3505): M673_RS05960 (WP_082639199.1, 576 aa), M673_RS23235 (WP_187301377.1, 395 aa)
- VirJ, Type IV secretion/DNA transfer system protein VirJ (COG3946): M673_RS07910 (WP_061975113.1, 477 aa)
Not found in this genome: VirB1 (COG6031), VirB2 (COG3838), VirB3 (COG3702), VirB4 (COG3451), VirB5 (COG6032), VirB6 (COG3704), VirB7 (COG6033), VirB8 (COG3736), VirB9 (COG3504), VirB10 (COG2948), VirB11 (COG0630), VirD2 (COG3843), TraF (COG4959), TrbD (COG5268), TrbF (COG3701), TrbL (COG3846)
